EMBL GEMs Escherichia vulneris NBRC 102420: Glyoxylate Metabolism
Organism: Escherichia vulneris NBRC 102420
3 reactions and 5 genes.
The model file names no subsystems; reactions are grouped by the subsystem or pathway that their identifiers have in BiGG, VMH, KEGG or MetaCyc, so a group may be only a fragment of its pathway.

1. Glycerate kinase (GLYCK), EC 2.7.1.31
   ATP + (R)-Glycerate -> 3-Phospho-D-glycerate + ADP + H+  (cytosol)
   Genes: WP_042387861.1 or WP_042390204.1

2. Glycolate dehydrogenase (NAD) (GLYCLTDx), EC 1.1.1.79
   Glyoxylate + H+ + NADH -> Glycolate + NAD+  (cytosol)
   Genes: WP_042392647.1 or FN633_RS04140 [WP_042393454_1] or WP_042394006.1

3. Glycolate dehydrogenase (NADP) (GLYCLTDy), EC 1.1.1.79
   Glyoxylate + H+ + NADPH -> Glycolate + NADP+  (cytosol)
   Genes: WP_042392647.1 or FN633_RS04140 [WP_042393454_1] or WP_042394006.1